Glycolate biosynthesis in Fulvimarina pelagi HTCC2506

Class: Organic acid metabolism. Proteins placed by automatic annotation (unreviewed entries).

Sub-pathway: glycolate from 2-phosphoglycolate
Step 1 of 1: phosphoglycolate phosphatase (EC 3.1.3.18). Genes: FP2506_03539 (Q0G025), FP2506_08996 (Q0G5U7)
  2-phosphoglycolate + H2O = glycolate + phosphate [RHEA:14369]
